Organism: Avicennia marina
Source: MapMan bin assignment (PLAZA 5.0)

Gamma-lyase (1):
MSTRG.13714

MapMan bin: Amino acid metabolism > degradation > methionine
Identifier: 4.2.9
Parent bin: Amino acid metabolism > degradation
Child terms with annotated genes: Amino acid metabolism > degradation > methionine > methionine gamma-lyase (1)
